GMP biosynthesis in Metallosphaera sedula DSM 5348

Class: Purine metabolism. Proteins placed by automatic annotation (unreviewed entries).

Sub-pathway: GMP from XMP (L-Gln route)
Step 1 of 1: GMP synthase (glutamine-hydrolyzing) (EC 6.3.5.2). Genes: Msed_0200 (A4YD75), guaAA (Msed_1364, A4YGH0)
  XMP + L-glutamine + ATP + H2O = GMP + L-glutamate + AMP + diphosphate + 2 H(+) [RHEA:11680]
